Organism: Cenchrus purpureus
Source: MapMan bin assignment (PLAZA 5.0)

Genes assigned to this bin (2):
- GWHGAORA018804
- GWHGAORA051814

MapMan bin: RNA biosynthesis > organelle machinery > RNA polymerase activities > plastid-encoded RNA polymerase (PEP) complex > essential co-factor components > component FLN2
Identifier: 15.6.1.2.2.12
Parent bin: RNA biosynthesis > organelle machinery > RNA polymerase activities > plastid-encoded RNA polymerase (PEP) complex > essential co-factor components
